Lipoprotein biosynthesis (N-acyl transfer) in Mycobacterium adipatum

Class: Protein modification. Proteins placed by automatic annotation (unreviewed entries).

Member: apolipoprotein N-acyltransferase (EC 2.3.1.269). Genes: lnt (A7U43_16525, A0A172UV33)
  N-terminal S-1,2-diacyl-sn-glyceryl-L-cysteinyl-[lipoprotein] + a glycerophospholipid = N-acyl-S-1,2-diacyl-sn-glyceryl-L-cysteinyl-[lipoprotein] + a 2-acyl-sn-glycero-3-phospholipid + H(+) [RHEA:48228]
